Pyruvate metabolism - Clavibacter sepedonicus
KEGG pathway cms00620
Organism: Clavibacter sepedonicus (Prokaryotes > Bacteria > Actinomycetota > Clavibacter)
Projected from a reference pathway through KEGG orthologs, so not all of it need apply to this organism.
Class: Metabolism > Carbohydrate metabolism

## Pyruvate oxidation, pyruvate => acetyl-CoA (module M00307, complete in this genome)
1. Pyruvate + Thiamin diphosphate => 2-(alpha-Hydroxyethyl)thiamine diphosphate. Pyruvate + Thiamin diphosphate <=> 2-(alpha-Hydroxyethyl)thiamine diphosphate + CO2 (R00014, EC 1.2.4.1). Catalysed by pyruvate dehydrogenase E1 component: aceE (CMS1604).
2. 2-(alpha-Hydroxyethyl)thiamine diphosphate + Enzyme N6-(lipoyl)lysine <=> [Dihydrolipoyllysine-residue acetyltransferase] S-acetyldihydrolipoyllysine + Thiamin diphosphate (R03270, EC 1.2.4.1). Catalysed by pyruvate dehydrogenase E1 component: aceE.
3. [Dihydrolipoyllysine-residue acetyltransferase] S-acetyldihydrolipoyllysine <=> Acetyl-CoA + Enzyme N6-(dihydrolipoyl)lysine. Acetyl-CoA + Enzyme N6-(dihydrolipoyl)lysine <=> CoA + [Dihydrolipoyllysine-residue acetyltransferase] S-acetyldihydrolipoyllysine (R02569, EC 2.3.1.12). Catalysed by pyruvate dehydrogenase E2 component (dihydrolipoyllysine-residue acetyltransferase): sucB (CMS1624).
* Alternative to steps 1-3: Pyruvate => Acetyl-CoA. Pyruvate + CoA + NAD+ <=> Acetyl-CoA + CO2 + NADH + H+ (R00209, EC 1.2.1.104). Catalysed by pyruvate dehydrogenase E1 component: aceE; dihydrolipoyl dehydrogenase: pdhD (CMS1625); pyruvate dehydrogenase E2 component (dihydrolipoyllysine-residue acetyltransferase): sucB.
4. Enzyme N6-(dihydrolipoyl)lysine <=> Enzyme N6-(lipoyl)lysine. Enzyme N6-(dihydrolipoyl)lysine + NAD+ <=> Enzyme N6-(lipoyl)lysine + NADH + H+ (R07618, EC 1.8.1.4). Catalysed by dihydrolipoyl dehydrogenase: pdhD.

## Phosphate acetyltransferase-acetate kinase pathway, acetyl-CoA => acetate (module M00579, complete in this genome)
1. Acetyl-CoA <=> Acetyl phosphate. Acetyl-CoA + Orthophosphate <=> CoA + Acetyl phosphate (R00230, EC 2.3.1.8). Catalysed by phosphate acetyltransferase: CMS0153.
2. Acetyl phosphate <=> Acetate. ATP + Acetate <=> ADP + Acetyl phosphate (R00315, EC 2.7.2.1). Catalysed by acetate kinase: CMS0154.

## Further reactions
* Phosphoenolpyruvate => Oxaloacetate. Orthophosphate + Oxaloacetate <=> H2O + Phosphoenolpyruvate + CO2 (R00345, EC 4.1.1.31). Catalysed by phosphoenolpyruvate carboxylase: ppc (CMS1939).
* Phosphoenolpyruvate => Pyruvate. ATP + Pyruvate <=> ADP + Phosphoenolpyruvate (R00200, EC 2.7.1.40). Catalysed by pyruvate kinase: pyk (CMS2004).
* Acetate <=> Acetyl adenylate. ATP + Acetate <=> Diphosphate + Acetyl adenylate (R00316, EC 6.2.1.1). Catalysed by acetyl-CoA synthetase: CMS0181, CMS1297, acsA (CMS2035).
* Acetyl adenylate <=> Acetyl-CoA. Acetyl adenylate + CoA <=> AMP + Acetyl-CoA (R00236, EC 6.2.1.1). Catalysed by acetyl-CoA synthetase: CMS0181, CMS1297, acsA.
* Pyruvate => Oxaloacetate. ATP + Pyruvate + HCO3- <=> ADP + Orthophosphate + Oxaloacetate (R00344, EC 6.4.1.1). Catalysed by pyruvate carboxylase: pyc (CMS1351).
* Pyruvate => Acetate. Pyruvate + Ubiquinone + H2O <=> Acetate + Ubiquinol + CO2 (R03145, EC 1.2.5.1). Catalysed by pyruvate dehydrogenase (quinone): CMS1089.
* Acetyl-CoA => Malonyl-CoA. ATP + Acetyl-CoA + HCO3- <=> ADP + Orthophosphate + Malonyl-CoA (R00742, EC 6.4.1.2). Catalysed by acetyl-CoA/propionyl-CoA/long-chain acyl-CoA carboxylase, biotin carboxylase, biotin carboxyl carrier protein: accC (CMS0609).
* Acetyl-CoA => alpha-Isopropylmalate. alpha-Isopropylmalate + CoA <=> Acetyl-CoA + 3-Methyl-2-oxobutanoic acid + H2O (R01213, EC 2.3.3.13). Catalysed by 2-isopropylmalate synthase: leuA (CMS1727).
* Phosphoenolpyruvate => Pyruvate. Nucleoside triphosphate + Pyruvate <=> NDP + Phosphoenolpyruvate (R02320, EC 2.7.1.40). Catalysed by pyruvate kinase: pyk.
* Oxaloacetate <=> Phosphoenolpyruvate. GTP + Oxaloacetate <=> GDP + Phosphoenolpyruvate + CO2 (R00431, EC 4.1.1.32). Catalysed by phosphoenolpyruvate carboxykinase (GTP): pckG (CMS1507).
* Oxaloacetate <=> Phosphoenolpyruvate. ITP + Oxaloacetate <=> IDP + Phosphoenolpyruvate + CO2 (R00726, EC 4.1.1.32). Catalysed by phosphoenolpyruvate carboxykinase (GTP): pckG.
* (S)-Malate <=> Fumarate. (S)-Malate <=> Fumarate + H2O (R01082, EC 4.2.1.2). Catalysed by fumarate hydratase, class II: fumC (CMS2420).
* (S)-Malate <=> Oxaloacetate. (S)-Malate + FAD <=> Oxaloacetate + FADH2 (R01257, EC 1.1.5.4). Catalysed by malate dehydrogenase (quinone): CMS0162.
* Ethanol <=> Acetaldehyde. Ethanol + NAD+ <=> Acetaldehyde + NADH + H+ (R00754, EC 1.1.1.1). Catalysed by alcohol dehydrogenase: CMS1091; alcohol dehydrogenase, propanol-preferring: CMS1091, CMS1008.

## Modules complete in this genome
* Phosphate acetyltransferase-acetate kinase pathway, acetyl-CoA => acetate (M00579)
* Pyruvate oxidation, pyruvate => acetyl-CoA (M00307)
